AMP biosynthesis via de novo pathway in Tenuibacillus multivorans

Class: Purine metabolism. Proteins placed by automatic annotation (unreviewed entries).

Sub-pathway: AMP from IMP
Step 1 of 2: adenylosuccinate synthase (EC 6.3.4.4). Genes: purA (SAMN05216498_0638, A0A1G9W8L0)
  IMP + L-aspartate + GTP = N(6)-(1,2-dicarboxyethyl)-AMP + GDP + phosphate + 2 H(+) [RHEA:15753]
Step 2 of 2: adenylosuccinate lyase (EC 4.3.2.2). Genes: SAMN05216498_0182 (A0A1H0F8C2)
  (2S)-2-[5-amino-1-(5-phospho-beta-D-ribosyl)imidazole-4-carboxamido]succinate = 5-amino-1-(5-phospho-beta-D-ribosyl)imidazole-4-carboxamide + fumarate [RHEA:23920]
  N(6)-(1,2-dicarboxyethyl)-AMP = fumarate + AMP [RHEA:16853]
